EMBL GEMs Prevotella fusca JCM 17724 W1435: Citric Acid Cycle
Organism: Prevotella fusca JCM 17724 W1435
4 reactions and 4 genes.
The model file names no subsystems; reactions are grouped by the subsystem or pathway that their identifiers have in BiGG, VMH, KEGG or MetaCyc, so a group may be only a fragment of its pathway.

reaction | equation | compartment | EC | gene rule | PMID
Fumarate reductase | 2-Demethylmenaquinol 8 + Fumarate => 2-Demethylmenaquinone 8 + Succinate | cytosol | 1.3.99.1 | - | -
Succinyl-CoA synthetase (ADP-forming) | ATP + CoA + Succinate <=> ADP + Phosphate + Succinyl-CoA | cytosol | 6.2.1.5 | WP_025078394.1 and WP_050696014.1 | -
Fumarase | Fumarate + H2O <=> L-Malate | cytosol | 4.2.1.2 | WP_050696404.1 | -
2 oxoglutarate decarboxylase | 2-Oxoglutarate + H+ => CO2 + Succinic semialdehyde | cytosol | 4.1.1.71 | WP_025077975.1 | -

Genes: WP_050696404.1, WP_025077975.1, WP_025078394.1, WP_050696014.1